Terpenoid backbone biosynthesis - Comamonas sediminis
KEGG pathway csen00900
Organism: Comamonas sediminis (Prokaryotes > Bacteria > Betaproteobacteria > Comamonas)
The steps and any description are KEGG's general ones. This genome's genes are matched to them by orthology.
Class: Metabolism > Metabolism of terpenoids and polyketides

Terpenoids, also known as isoprenoids, are a large class of natural products consisting of isoprene (C5) units. There are two biosynthetic pathways, the mevalonate pathway and the non-mevalonate pathway or the MEP/DOXP pathway, for the terpenoid building blocks: isopentenyl diphosphate (IPP) and dimethylallyl diphosphate (DMAPP). The action of prenyltransferases then generates higher-order building blocks: geranyl diphosphate (GPP), farsenyl diphosphate (FPP), and geranylgeranyl diphosphate (GGPP), which are the precursors of monoterpenoids (C10), sesquiterpenoids (C15), and diterpenoids (C20), respectively. Condensation of these building blocks gives rise to the precursors of sterols (C30) and carotenoids (C40). The MEP/DOXP pathway is absent in higher animals and fungi, but in green plants the MEP/DOXP and mevalonate pathways co-exist in separate cellular compartments. The MEP/DOXP pathway, operating in the plastids, is responsible for the formation of essential oil monoterpenes and linalyl acetate, some sesquiterpenes, diterpenes, and carotenoids and phytol. The mevalonate pathway, operating in the cytosol, gives rise to triterpenes, sterols, and most sesquiterpenes.

C5 isoprenoid biosynthesis, non-mevalonate pathway (module M00096, partly present):
1. D-Glyceraldehyde 3-phosphate + Pyruvate <=> 1-Deoxy-D-xylulose 5-phosphate. Pyruvate + D-Glyceraldehyde 3-phosphate <=> 1-Deoxy-D-xylulose 5-phosphate + CO2 (R05636, EC 2.2.1.7). Catalysed by 1-deoxy-D-xylulose-5-phosphate synthase: dxs (ACQYWY_07800).
2. 1-Deoxy-D-xylulose 5-phosphate => 2-C-Methyl-D-erythritol 4-phosphate. 2-C-Methyl-D-erythritol 4-phosphate + NADP+ <=> 1-Deoxy-D-xylulose 5-phosphate + NADPH + H+ (R05688, EC 1.1.1.267). Catalysed by 1-deoxy-D-xylulose-5-phosphate reductoisomerase: ispC (ACQYWY_05850).
3. 2-C-Methyl-D-erythritol 4-phosphate => 4-(Cytidine 5'-diphospho)-2-C-methyl-D-erythritol. 2-C-Methyl-D-erythritol 4-phosphate + CTP <=> 4-(Cytidine 5'-diphospho)-2-C-methyl-D-erythritol + Diphosphate (R05633, EC 2.7.7.60). Catalysed by 2-C-methyl-D-erythritol 4-phosphate cytidylyltransferase: ACQYWY_23170.
4. 4-(Cytidine 5'-diphospho)-2-C-methyl-D-erythritol => 2-Phospho-4-(cytidine 5'-diphospho)-2-C-methyl-D-erythritol. 4-(Cytidine 5'-diphospho)-2-C-methyl-D-erythritol + ATP <=> 2-Phospho-4-(cytidine 5'-diphospho)-2-C-methyl-D-erythritol + ADP (R05634, EC 2.7.1.148). Catalysed by 4-diphosphocytidyl-2-C-methyl-D-erythritol kinase: ispE (ACQYWY_10930).
5. 2-Phospho-4-(cytidine 5'-diphospho)-2-C-methyl-D-erythritol => 2-C-Methyl-D-erythritol 2,4-cyclodiphosphate. 2-Phospho-4-(cytidine 5'-diphospho)-2-C-methyl-D-erythritol <=> 2-C-Methyl-D-erythritol 2,4-cyclodiphosphate + CMP (R05637, EC 4.6.1.12). Catalysed by 2-C-methyl-D-erythritol 2,4-cyclodiphosphate synthase: ispF (ACQYWY_23175).
6. 2-C-Methyl-D-erythritol 2,4-cyclodiphosphate => 1-Hydroxy-2-methyl-2-butenyl 4-diphosphate. 2-C-Methyl-D-erythritol 2,4-cyclodiphosphate + 2 Reduced ferredoxin <=> 1-Hydroxy-2-methyl-2-butenyl 4-diphosphate + H2O + 2 Oxidized ferredoxin (R08689, EC 1.17.7.1). Catalysed by (E)-4-hydroxy-3-methylbut-2-enyl-diphosphate synthase: ispG (ACQYWY_01530). Alternatively: 1-Hydroxy-2-methyl-2-butenyl 4-diphosphate + H2O + Oxidized flavodoxin <=> 2-C-Methyl-D-erythritol 2,4-cyclodiphosphate + Reduced flavodoxin (R10859, EC 1.17.7.3). Catalysed by (E)-4-hydroxy-3-methylbut-2-enyl-diphosphate synthase: ispG.
7. 1-Hydroxy-2-methyl-2-butenyl 4-diphosphate => Isopentenyl diphosphate. 1-Hydroxy-2-methyl-2-butenyl 4-diphosphate + 2 Reduced ferredoxin + 2 H+ <=> Isopentenyl diphosphate + 2 Oxidized ferredoxin + H2O (R05884, EC 1.17.7.4). Catalysed by 4-hydroxy-3-methylbut-2-en-1-yl diphosphate reductase: ispH (ACQYWY_20950).
8. Isopentenyl diphosphate <=> Dimethylallyl diphosphate. Reaction R01123. No gene is listed for this step.

C10-C20 isoprenoid biosynthesis, bacteria (module M00364, partly present):
1. Dimethylallyl diphosphate + Isopentenyl diphosphate => Geranyl diphosphate. Dimethylallyl diphosphate + Isopentenyl diphosphate <=> Diphosphate + Geranyl diphosphate (R01658, EC 2.5.1.1). Catalysed by farnesyl diphosphate synthase: ACQYWY_07805.
2. Geranyl diphosphate + Isopentenyl diphosphate => trans,trans-Farnesyl diphosphate. Geranyl diphosphate + Isopentenyl diphosphate <=> Diphosphate + trans,trans-Farnesyl diphosphate (R02003, EC 2.5.1.10). Catalysed by farnesyl diphosphate synthase: ACQYWY_07805.
3. trans,trans-Farnesyl diphosphate + Isopentenyl diphosphate => Geranylgeranyl diphosphate. Reaction R02061. No gene is listed for this step.

Further reactions:
  Acetyl-CoA <=> Acetoacetyl-CoA. 2 Acetyl-CoA <=> CoA + Acetoacetyl-CoA (R00238, EC 2.3.1.9). Catalysed by acetyl-CoA C-acetyltransferase: ACQYWY_01695, ACQYWY_03635, bktB (ACQYWY_03945), ACQYWY_13550, ACQYWY_15535.
  (S)-3-Hydroxy-3-methylglutaryl-CoA <=> (R)-Mevalonate. (R)-Mevalonate + CoA + 2 NAD+ <=> (S)-3-Hydroxy-3-methylglutaryl-CoA + 2 NADH + 2 H+ (R02081, EC 1.1.1.88). Catalysed by hydroxymethylglutaryl-CoA reductase: ACQYWY_20800.
  1-Hydroxy-2-methyl-2-butenyl 4-diphosphate => Dimethylallyl diphosphate. Dimethylallyl diphosphate + 2 Oxidized ferredoxin + H2O <=> 1-Hydroxy-2-methyl-2-butenyl 4-diphosphate + 2 Reduced ferredoxin + 2 H+ (R08210, EC 1.17.7.4). Catalysed by 4-hydroxy-3-methylbut-2-en-1-yl diphosphate reductase: ispH.
  trans,trans-Farnesyl diphosphate => di-trans,poly-cis-Undecaprenyl diphosphate. trans,trans-Farnesyl diphosphate + 8 Isopentenyl diphosphate <=> di-trans,poly-cis-Undecaprenyl diphosphate + 8 Diphosphate (R06447, EC 2.5.1.31). Catalysed by undecaprenyl diphosphate synthase: uppS (ACQYWY_05860).
  trans,trans-Farnesyl diphosphate => all-trans-Octaprenyl diphosphate. trans,trans-Farnesyl diphosphate + 5 Isopentenyl diphosphate <=> all-trans-Octaprenyl diphosphate + 5 Diphosphate (R09248, EC 2.5.1.90). Catalysed by octaprenyl-diphosphate synthase: ACQYWY_11200.
  S-Farnesyl protein => Protein C-terminal S-farnesyl-L-cysteine. S-Farnesyl protein + H2O <=> Protein C-terminal S-farnesyl-L-cysteine + Peptide (R09845, EC 3.4.24.84). Catalysed by STE24 endopeptidase: ACQYWY_10415.
